Clusters of the STRING functional association network
Organism: Streptomyces sclerotialus
Each line gives the genes, then the name.

GCA_000720555_04829; GCA_000720555_06361; GCA_000720555_06363; GCA_000720555_07032; GCA_000720555_07033; GCA_000720555_07035; GCA_000720555_07215 -> Mixed, incl. Evasion of host immune response, and DNA topoisomerase type I (single strand cut, ATP-independent) activity
GCA_000720555_00261; GCA_000720555_00444; GCA_000720555_00735; GCA_000720555_01152; GCA_000720555_02534; GCA_000720555_03326; GCA_000720555_04904; GCA_000720555_05230; GCA_000720555_05562; GCA_000720555_06343 -> Mixed, incl. NB-ARC domain, and DHHA1 domain
GCA_000720555_05304; GCA_000720555_05305; GCA_000720555_05306; GCA_000720555_05307; GCA_000720555_05308; GCA_000720555_05309; GCA_000720555_05310; GCA_000720555_05311; GCA_000720555_05312; GCA_000720555_05313; GCA_000720555_05314 -> Mostly uncharacterized, incl. Putative adhesin, and Radical SAM superfamily
GCA_000720555_00735; GCA_000720555_01152; GCA_000720555_02534; GCA_000720555_04904; GCA_000720555_05230 -> Mixed, incl. Likely ribonuclease with RNase H fold., and ATP-dependent chromatin remodeler activity
GCA_000720555_05309; GCA_000720555_05310; GCA_000720555_05312; GCA_000720555_05313; GCA_000720555_05314 -> Mixed, incl. Radical SAM superfamily, and TIR domain
GCA_000720555_05304; GCA_000720555_05305; GCA_000720555_05306; GCA_000720555_05307; GCA_000720555_05308 -> Mixed, incl. Putative adhesin, and Trypsin-like peptidase domain
GCA_000720555_00716; GCA_000720555_00717; GCA_000720555_00718; GCA_000720555_03568; GCA_000720555_03569; GCA_000720555_04849 -> Mixed, incl. F420H(2)-dependent quinone reductase, and Cellular response to iron ion starvation
GCA_000720555_01068; GCA_000720555_01069; GCA_000720555_01070; GCA_000720555_01071; GCA_000720555_01072; GCA_000720555_02120; GCA_000720555_02122; GCA_000720555_02123; GCA_000720555_02124; GCA_000720555_02306; GCA_000720555_02307; GCA_000720555_02308; GCA_000720555_02309; GCA_000720555_02310; GCA_000720555_03152; GCA_000720555_03153; GCA_000720555_03154; GCA_000720555_03155; GCA_000720555_04836; GCA_000720555_04837; GCA_000720555_04838; GCA_000720555_04839; GCA_000720555_04840; GCA_000720555_04841; GCA_000720555_04842; GCA_000720555_05326; GCA_000720555_05327; GCA_000720555_05328; GCA_000720555_05329; GCA_000720555_05330; GCA_000720555_05541; GCA_000720555_05542; GCA_000720555_05543; GCA_000720555_05544; GCA_000720555_06766; GCA_000720555_06767; GCA_000720555_06768; GCA_000720555_06771; GCA_000720555_06804; GCA_000720555_06805; GCA_000720555_06806; GCA_000720555_06807; GCA_000720555_06808; GCA_000720555_06809; GCA_000720555_06810; GCA_000720555_06811 -> Mixed, incl. Roadblock/LC7 domain, and Protein of unknown function (DUF742)
GCA_000720555_01068; GCA_000720555_01069; GCA_000720555_01070; GCA_000720555_01071; GCA_000720555_01072; GCA_000720555_02120; GCA_000720555_02122; GCA_000720555_02123; GCA_000720555_02124; GCA_000720555_02306; GCA_000720555_02307; GCA_000720555_02308; GCA_000720555_02309; GCA_000720555_02310; GCA_000720555_03152; GCA_000720555_03153; GCA_000720555_03154; GCA_000720555_03155; GCA_000720555_05326; GCA_000720555_05327; GCA_000720555_05328; GCA_000720555_05329; GCA_000720555_05330; GCA_000720555_05541; GCA_000720555_05542; GCA_000720555_05543; GCA_000720555_05544; GCA_000720555_06766; GCA_000720555_06767; GCA_000720555_06768; GCA_000720555_06771; GCA_000720555_06804; GCA_000720555_06805; GCA_000720555_06806; GCA_000720555_06807; GCA_000720555_06808; GCA_000720555_06809; GCA_000720555_06810; GCA_000720555_06811 -> Mixed, incl. Roadblock/LC7 domain, and Protein of unknown function (DUF742)
GCA_000720555_01068; GCA_000720555_01069; GCA_000720555_01070; GCA_000720555_01071; GCA_000720555_01072; GCA_000720555_02120; GCA_000720555_02122; GCA_000720555_02123; GCA_000720555_02124; GCA_000720555_03152; GCA_000720555_03153; GCA_000720555_03154; GCA_000720555_03155; GCA_000720555_05326; GCA_000720555_05327; GCA_000720555_05328; GCA_000720555_05329; GCA_000720555_05330; GCA_000720555_06766; GCA_000720555_06767; GCA_000720555_06768; GCA_000720555_06771; GCA_000720555_06804; GCA_000720555_06805; GCA_000720555_06806; GCA_000720555_06807; GCA_000720555_06808; GCA_000720555_06809; GCA_000720555_06810; GCA_000720555_06811 -> Mixed, incl. Roadblock/LC7 domain, and Protein of unknown function (DUF742)
GCA_000720555_02120; GCA_000720555_02122; GCA_000720555_02123; GCA_000720555_02124; GCA_000720555_03152; GCA_000720555_03153; GCA_000720555_03154; GCA_000720555_03155; GCA_000720555_05326; GCA_000720555_05327; GCA_000720555_05328; GCA_000720555_05329; GCA_000720555_05330; GCA_000720555_06766; GCA_000720555_06767; GCA_000720555_06768; GCA_000720555_06771; GCA_000720555_06804; GCA_000720555_06805; GCA_000720555_06806; GCA_000720555_06807; GCA_000720555_06808; GCA_000720555_06809; GCA_000720555_06810; GCA_000720555_06811 -> Mixed, incl. Roadblock/LC7 domain, and Nitrate and nitrite sensing
GCA_000720555_02120; GCA_000720555_02122; GCA_000720555_02123; GCA_000720555_02124; GCA_000720555_06766; GCA_000720555_06767; GCA_000720555_06768; GCA_000720555_06771; GCA_000720555_06804; GCA_000720555_06805; GCA_000720555_06806; GCA_000720555_06807; GCA_000720555_06808; GCA_000720555_06809; GCA_000720555_06810; GCA_000720555_06811 -> Mixed, incl. Nitrate and nitrite sensing, and Roadblock/LC7 domain
GCA_000720555_02120; GCA_000720555_06766; GCA_000720555_06767; GCA_000720555_06768; GCA_000720555_06771 -> GTPase regulator activity, and Nitrate and nitrite sensing
GCA_000720555_06804; GCA_000720555_06805; GCA_000720555_06806; GCA_000720555_06807; GCA_000720555_06808; GCA_000720555_06809; GCA_000720555_06810; GCA_000720555_06811 -> Mixed, incl. Histidine phosphotransfer kinase activity, and Peptidase inhibitor activity
GCA_000720555_05326; GCA_000720555_05327; GCA_000720555_05328; GCA_000720555_05329; GCA_000720555_05330 -> Mixed, incl. Nitrate and nitrite sensing, and Peptidase inhibitor activity
GCA_000720555_01068; GCA_000720555_01069; GCA_000720555_01070; GCA_000720555_01071; GCA_000720555_01072 -> Mixed, incl. GTPase regulator activity, and Protein of unknown function (DUF742)
GCA_000720555_02306; GCA_000720555_02307; GCA_000720555_02308; GCA_000720555_02309; GCA_000720555_02310 -> Mixed, incl. Histidine phosphotransfer kinase activity, and GTPase regulator activity
GCA_000720555_04837; GCA_000720555_04838; GCA_000720555_04839; GCA_000720555_04840; GCA_000720555_04841 -> Mixed, incl. Histidine phosphotransfer kinase activity, and GTPase regulator activity
GCA_000720555_00299; GCA_000720555_00300; GCA_000720555_00785; GCA_000720555_00786; GCA_000720555_01224; GCA_000720555_01225; GCA_000720555_01297; GCA_000720555_01298; GCA_000720555_01388; GCA_000720555_01389; GCA_000720555_02341; GCA_000720555_03049; GCA_000720555_03050; GCA_000720555_03853; GCA_000720555_03854; GCA_000720555_03856; GCA_000720555_05134; GCA_000720555_05135; GCA_000720555_05136; GCA_000720555_05681; GCA_000720555_05683; GCA_000720555_06449; GCA_000720555_06986; GCA_000720555_07157; GCA_000720555_07158; GCA_000720555_07159 -> Domain of unknown function (DUF397), and Helix-turn-helix XRE-family like proteins
GCA_000720555_00299; GCA_000720555_00300; GCA_000720555_00785; GCA_000720555_00786; GCA_000720555_01224; GCA_000720555_01388; GCA_000720555_01389; GCA_000720555_02341; GCA_000720555_03049; GCA_000720555_03050; GCA_000720555_03853; GCA_000720555_03854; GCA_000720555_03856; GCA_000720555_05681; GCA_000720555_05683; GCA_000720555_06449; GCA_000720555_06986; GCA_000720555_07157; GCA_000720555_07158; GCA_000720555_07159 -> Mixed, incl. Domain of unknown function (DUF397), and S-adenosyl methyltransferase
GCA_000720555_00785; GCA_000720555_00786; GCA_000720555_01224; GCA_000720555_01388; GCA_000720555_01389; GCA_000720555_02341; GCA_000720555_03049; GCA_000720555_03050; GCA_000720555_05681; GCA_000720555_05683; GCA_000720555_06449; GCA_000720555_06986; GCA_000720555_07157; GCA_000720555_07158; GCA_000720555_07159 -> Domain of unknown function (DUF397), and S-adenosyl methyltransferase
GCA_000720555_01224; GCA_000720555_01388; GCA_000720555_01389; GCA_000720555_02341; GCA_000720555_05681; GCA_000720555_05683; GCA_000720555_06449; GCA_000720555_07157; GCA_000720555_07158; GCA_000720555_07159 -> Mixed, incl. S-adenosyl methyltransferase, and Regulation of secretion
GCA_000720555_01224; GCA_000720555_02341; GCA_000720555_07157; GCA_000720555_07158; GCA_000720555_07159 -> Mixed, incl. S-adenosyl methyltransferase, and Regulation of secretion
GCA_000720555_01844; GCA_000720555_02355; GCA_000720555_02356; GCA_000720555_05053; GCA_000720555_06504; GCA_000720555_06506 -> Mixed, incl. SpoOM protein, and Domain of unknown function (DUF397)
GCA_000720555_01141; GCA_000720555_03321; GCA_000720555_03322; GCA_000720555_03446; GCA_000720555_04115; GCA_000720555_04116; GCA_000720555_04117; GCA_000720555_05416; GCA_000720555_05417; GCA_000720555_05418 -> Mixed, incl. Cytoplasmic side of membrane, and Helix-turn-helix domain
GCA_000720555_01141; GCA_000720555_03321; GCA_000720555_03322; GCA_000720555_03446; GCA_000720555_05416 -> Cytoplasmic side of membrane, and Helix-turn-helix domain
GCA_000720555_00615; GCA_000720555_02444; GCA_000720555_04687; GCA_000720555_05106; GCA_000720555_05958; GCA_000720555_06212 -> Mixed, incl. NAD+ nucleosidase activity, and SNF2 Helicase protein
GCA_000720555_05083; GCA_000720555_05085; GCA_000720555_05086; GCA_000720555_05087; GCA_000720555_05089; GCA_000720555_05090; GCA_000720555_05091 -> Mixed, incl. Domain of unknown function (DUF397), and DNA duplex unwinding
GCA_000720555_00969; GCA_000720555_01416; GCA_000720555_05730; GCA_000720555_05780; GCA_000720555_06909; GCA_000720555_06911 -> Alpha-lytic protease prodomain, and Pentapeptide repeats (8 copies)
GCA_000720555_04035; GCA_000720555_04036; GCA_000720555_04037; GCA_000720555_04038; GCA_000720555_06939; GCA_000720555_06941; GCA_000720555_06943 -> Mixed, incl. Side of membrane, and Domain of unknown function (DUF397)
GCA_000720555_01911; GCA_000720555_01912; GCA_000720555_01913; GCA_000720555_01914; GCA_000720555_01915; GCA_000720555_01916; GCA_000720555_01917; GCA_000720555_01918; GCA_000720555_01919; GCA_000720555_01920; GCA_000720555_01921; GCA_000720555_01922; GCA_000720555_01923; GCA_000720555_01924; GCA_000720555_01925; GCA_000720555_01927; GCA_000720555_01928; GCA_000720555_02685; GCA_000720555_02794; GCA_000720555_03418; GCA_000720555_03914; GCA_000720555_03915 -> Mixed, incl. Response to virus, and Lantibiotic biosynthesis dehydratase C-term
GCA_000720555_01911; GCA_000720555_01912; GCA_000720555_01913; GCA_000720555_01914; GCA_000720555_01915; GCA_000720555_01916; GCA_000720555_01917; GCA_000720555_01918; GCA_000720555_01919; GCA_000720555_01920; GCA_000720555_01921; GCA_000720555_01922; GCA_000720555_01923; GCA_000720555_01924; GCA_000720555_01925; GCA_000720555_02794 -> Mixed, incl. Response to virus, and Lantibiotic biosynthesis dehydratase C-term
GCA_000720555_01921; GCA_000720555_01922; GCA_000720555_01923; GCA_000720555_01924; GCA_000720555_01925 -> Lantibiotic biosynthesis dehydratase C-term, and carboxyl-O-methyltransferase activity
GCA_000720555_01912; GCA_000720555_01913; GCA_000720555_01914; GCA_000720555_01915; GCA_000720555_01916 -> Response to virus
GCA_000720555_00896; GCA_000720555_01313; GCA_000720555_04630; GCA_000720555_04867; GCA_000720555_06433; GCA_000720555_06712 -> Mixed, incl. Protein kinase domain, and Sterol catabolic process
GCA_000720555_00115; GCA_000720555_01334; GCA_000720555_01409; GCA_000720555_01431; GCA_000720555_01432; GCA_000720555_01449; GCA_000720555_01450; GCA_000720555_01554; GCA_000720555_01555; GCA_000720555_01650; GCA_000720555_01815; GCA_000720555_02181; GCA_000720555_02543; GCA_000720555_02643; GCA_000720555_02703; GCA_000720555_02704; GCA_000720555_02838; GCA_000720555_03010; GCA_000720555_03011; GCA_000720555_03313; GCA_000720555_03334; GCA_000720555_03609; GCA_000720555_04034; GCA_000720555_04077; GCA_000720555_04121; GCA_000720555_04263; GCA_000720555_04432; GCA_000720555_04433; GCA_000720555_04503; GCA_000720555_04504; GCA_000720555_04533; GCA_000720555_04534; GCA_000720555_04814; GCA_000720555_04815; GCA_000720555_05049; GCA_000720555_05050; GCA_000720555_05189; GCA_000720555_05190; GCA_000720555_05191; GCA_000720555_05377; GCA_000720555_05380; GCA_000720555_05443; GCA_000720555_05444; GCA_000720555_05489; GCA_000720555_05490; GCA_000720555_06108; GCA_000720555_06109; GCA_000720555_06110; GCA_000720555_06354; GCA_000720555_06455; GCA_000720555_06612; GCA_000720555_06633; GCA_000720555_06675; GCA_000720555_06676; GCA_000720555_06730; GCA_000720555_06774; GCA_000720555_07102; GCA_000720555_07103; GCA_000720555_07104 -> Two-component regulatory system, and PAS domain
GCA_000720555_00115; GCA_000720555_01334; GCA_000720555_01409; GCA_000720555_01431; GCA_000720555_01432; GCA_000720555_01449; GCA_000720555_01450; GCA_000720555_01554; GCA_000720555_01555; GCA_000720555_01650; GCA_000720555_01815; GCA_000720555_02181; GCA_000720555_02543; GCA_000720555_02643; GCA_000720555_02703; GCA_000720555_02704; GCA_000720555_02838; GCA_000720555_03010; GCA_000720555_03011; GCA_000720555_03313; GCA_000720555_03334; GCA_000720555_03609; GCA_000720555_04034; GCA_000720555_04077; GCA_000720555_04121; GCA_000720555_04263; GCA_000720555_04432; GCA_000720555_04433; GCA_000720555_04503; GCA_000720555_04504; GCA_000720555_04533; GCA_000720555_04534; GCA_000720555_04814; GCA_000720555_04815; GCA_000720555_05049; GCA_000720555_05050; GCA_000720555_05377; GCA_000720555_05380; GCA_000720555_05443; GCA_000720555_05444; GCA_000720555_05489; GCA_000720555_05490; GCA_000720555_06354; GCA_000720555_06455; GCA_000720555_06612; GCA_000720555_06633; GCA_000720555_06675; GCA_000720555_06676; GCA_000720555_06730; GCA_000720555_06774; GCA_000720555_07102; GCA_000720555_07103; GCA_000720555_07104 -> Two-component regulatory system, and PAS domain
